Organism: Oryza sativa Japonica Group
Source: MapMan bin assignment (MapMan store resource 541)

Modification (16):
LOC4339793, LOC4338665, LOC4325656, LOC4338945, LOC4352829, LOC9266522, LOC4333605, LOC9266373, LOC4344600, LOC9270299, LOC4335026, LOC107276257, LOC9268985, LOC_Os01g40450, LOC4347335, LOC4344603

Activities (3):
LOC4325212, LOC4330014, LOC107277245

MapMan bin: Protein homeostasis > ubiquitin-proteasome system > N-degron pathways > Arg/N-degron pathway
Identifier: 19.2.1.2
Parent bin: Protein homeostasis > ubiquitin-proteasome system > N-degron pathways
Child terms with annotated genes: Protein homeostasis > ubiquitin-proteasome system > N-degron pathways > Arg/N-degron pathway > N-terminal modification (16); Protein homeostasis > ubiquitin-proteasome system > N-degron pathways > Arg/N-degron pathway > Arg/N-recognin activities (3)
